# RNA polymerase - Sagittula sp. MA-2
KEGG pathway sagz03020
Organism: Sagittula sp. MA-2 (Prokaryotes > Bacteria > Alphaproteobacteria > Sagittula)
The steps and any description are KEGG's general ones. This genome's genes are matched to them by orthology.
Class: Genetic Information Processing > Transcription

Genes:
- rpoB (QNI11_00470): (GenBank) DNA-directed RNA polymerase subunit beta [K03043; EC 2.7.7.6]
- rpoC (QNI11_00475): (GenBank) DNA-directed RNA polymerase subunit beta' [K03046; EC 2.7.7.6]
- QNI11_00700: DNA-directed RNA polymerase subunit alpha [K03040; EC 2.7.7.6]
- rpoZ (QNI11_02540): (GenBank) DNA-directed RNA polymerase subunit omega [K03060; EC 2.7.7.6]
